One subsystem of EMBL GEMs Prochlorococcus marinus str MIT 9107, a genome-scale metabolic model of Prochlorococcus marinus str MIT 9107: 6 reactions and 7 genes.
The model file names no subsystems; reactions are grouped by the subsystem or pathway that their identifiers have in BiGG, VMH, KEGG or MetaCyc, so a group may be only a fragment of its pathway.

- Acetyl-CoA + ATP + Bicarbonate => ADP + H+ + Malonyl-CoA + Phosphate in the cytosol. Acetyl-CoA carboxylase (EC 6.4.1.2), encoded by WP_032513895.1 and WP_032514083.1 and WP_032514272.1 and WP_032514783.1.
- Acyl carrier protein + Malonyl-CoA <=> Coenzyme A + Malonyl-[acyl-carrier protein] in the cytosol. Malonyl-CoA-ACP transacylase (EC 2.3.1.86), encoded by WP_032514696.1.
- Acetyl-ACP + H+ + Malonyl-[acyl-carrier protein] => Acyl carrier protein + Acetoacetyl-ACP + CO2 in the cytosol. Beta-ketoacyl-ACP synthase (EC 2.3.1.86), encoded by WP_032513586.1 or WP_032514697.1.
- Acyl carrier protein + Acetyl-CoA <=> Acetyl-ACP + Coenzyme A in the cytosol. Acetyl-CoA ACP transacylase (EC 2.3.1.86), encoded by WP_032513586.1.
- Acetyl-CoA + H+ + Malonyl-[acyl-carrier protein] => Acetoacetyl-ACP + CO2 + Coenzyme A in the cytosol. Beta-ketoacyl-ACP synthase (2) (EC 2.3.1.180), encoded by WP_032513586.1.
- H+ + Malonyl-[acyl-carrier protein] => Acetyl-ACP + CO2 in the cytosol. Malonyl-ACP decarboxylase (EC 4.1.1.87), encoded by WP_032513586.1.

Subsystem: Membrane Lipid Metabolism